Pathway: beta-Lactam resistance - Parabacteroides goldsteinii
KEGG pathway pgol01501
Organism: Parabacteroides goldsteinii (Prokaryotes > Bacteria > Bacteroidota > Parabacteroides)
Projected from a reference pathway through KEGG orthologs, so not all of it need apply to this organism.
Class: Human Diseases > Drug resistance: antimicrobial

The beta-lactam antibiotics are the most widely used group of antibiotics, which exert their effect by interfering with the structural crosslinking of peptidoglycans in bacterial cell walls. Over the past decades, a rapid increase in the number of beta-lactam-resistant clinical isolates is observed. Bacterial resistance to beta-lactam antibiotics can be achieved by any of the following strategies: producing inactivating enzymes called beta-lactamases, altering the beta-lactam targets of penicillin-binding proteins (PBPs), reducing transport of beta-lactams into the periplasmic space via changes in porins, and using the mechanisms for exclusion of beta-lactams by way of efflux pumps. Resistance may result from intrinsic properties of organisms, through gene mutations, and through plasmid- and transposon-specified genes.

## Interactions and regulation (reference wiring, genes placed by orthology)
* K6V26_05975 [penP] inhibits beta-Lactam antibiotics.
* beta-Lactam antibiotics inhibits K6V26_06370 [mrcA], mrdA, K6V26_25415 [ftsI] and the complex of K6V26_23830 [acrB] + K6V26_01540 [acrA] group (K6V26_01540 [acrA], K6V26_03050 [acrA], K6V26_08075 [acrA], K6V26_19790 [acrA], K6V26_23835 [acrA]) + K6V26_06665 [tolC] group (K6V26_06665 [tolC], K6V26_17260 [tolC], K6V26_23825 [tolC], K6V26_25665 [tolC]).
* beta-Lactam antibiotics indirectly activates K6V26_27990 [ampG].
* beta-Lactam antibiotics activates K6V26_08520 [blaR1]/K6V26_24790 [blaR1].
* K6V26_08520 [blaR1]/K6V26_24790 [blaR1] inhibits K6V26_08515 [blaI]/K6V26_24785 [blaI].
* K6V26_08515 [blaI]/K6V26_24785 [blaI] represses expression of K6V26_05975 [penP].

## Genes
* K6V26_27990: MFS transporter [K08218]
* K6V26_08520: TonB-dependent receptor plug domain-containing protein [K02172]
* K6V26_24790: TonB family protein [K02172]
* K6V26_08515: BlaI/MecI/CopY family transcriptional regulator [K02171]
* K6V26_24785: BlaI/MecI/CopY family transcriptional regulator [K02171]
* K6V26_05975: CfxA family class A broad-spectrum beta-lactamase [K17836; EC 3.5.2.6]
* K6V26_01540: efflux RND transporter periplasmic adaptor subunit [K03585]
* K6V26_03050: efflux RND transporter periplasmic adaptor subunit [K03585]
* K6V26_08075: efflux RND transporter periplasmic adaptor subunit [K03585]
* K6V26_19790: efflux RND transporter periplasmic adaptor subunit [K03585]
* K6V26_23835: efflux RND transporter periplasmic adaptor subunit [K03585]
* K6V26_23830: efflux RND transporter permease subunit [K18138]
* K6V26_06665: TolC family protein [K12340]
* K6V26_17260: TolC family protein [K12340]
* K6V26_23825: TolC family protein [K12340]
* K6V26_25665: TolC family protein [K12340]
* K6V26_06370: transglycosylase domain-containing protein [K05366; EC 2.4.99.28, 3.4.16.4]
* mrdA (K6V26_14990): penicillin-binding protein 2 [K05515; EC 3.4.16.4]
* K6V26_25415: transpeptidase family protein [K03587; EC 3.4.16.4]

## Modules complete in this genome
* beta-Lactam resistance, Bla system (M00627)
